# RNA processing > organelle machinery > pre-mRNA splicing > plastidial RNA splicing > group-II intron splicing > maturase (MatK)

Organism: Secale cereale
Source: MapMan bin assignment (PLAZA 5.0)

Genes assigned to this bin (3):
- GWHGASIY001716
- GWHGASIY019885
- GWHGASIY019919

Identifier: 16.11.4.1.1.1
Parent bin: RNA processing > organelle machinery > pre-mRNA splicing > plastidial RNA splicing > group-II intron splicing
